Pathway: Folate transport and metabolism - Pectobacterium peruviense
KEGG pathway ppeu04981
Organism: Pectobacterium peruviense (Prokaryotes > Bacteria > Enterobacteria > Pectobacterium)
Genes are placed on KEGG's reference pathway by orthology. The organism may not use every step.
Class: Organismal Systems > Digestive system

Genes:
DUT67_19525: 5-formyltetrahydrofolate cyclo-ligase [K01934; EC 6.3.3.2]
folA (DUT67_03160): (GenBank) type 3 dihydrofolate reductase [K00287; EC 1.5.1.3]
glyA (DUT67_02210): (GenBank) serine hydroxymethyltransferase [K00600; EC 2.1.2.1]
glyA (DUT67_06210): (GenBank) serine hydroxymethyltransferase [K00600; EC 2.1.2.1]
thyA (DUT67_17285): (GenBank) thymidylate synthase [K00560; EC 2.1.1.45]
mmuM (DUT67_13285): (GenBank) homocysteine S-methyltransferase [K00547; EC 2.1.1.10]
metH (DUT67_02530): (GenBank) methionine synthase [K00548; EC 2.1.1.13]
